L-methionine biosynthesis via salvage pathway in Mesorhizobium metallidurans STM 2683

Class: Amino-acid biosynthesis. Proteins placed by automatic annotation (unreviewed entries).

Sub-pathway: L-methionine from S-methyl-5-thio-alpha-D-ribose 1-phosphate
Step 1 of 6: S-methyl-5-thioribose-1-phosphate isomerase (EC 5.3.1.23). Genes: mtnA (MESS2_80046, M5EY87)
  5-(methylsulfanyl)-alpha-D-ribose 1-phosphate = 5-(methylsulfanyl)-D-ribulose 1-phosphate [RHEA:19989]
  5-deoxy-alpha-D-ribose 1-phosphate = 5-deoxy-D-ribulose 1-phosphate [RHEA:61296]
